Organism: Capsella grandiflora
Source: PlantRegMap
Method: promoter scan with the factor's binding motif, no further support

Genes with the motif in their promoter (318):
Cagra.2973s0001, Cagra.0686s0055, Cagra.1671s0200, Cagra.0402s0019, Cagra.7520s0001, Cagra.1150s0018, Cagra.0179s0014, Cagra.5163s0007, Cagra.12117s0007, Cagra.25207s0001, Cagra.2179s0052, Cagra.0316s0071, Cagra.0402s0047, Cagra.0578s0046, Cagra.3528s0006, Cagra.2920s0004, Cagra.0050s0084, Cagra.13170s0005, Cagra.13489s0003, Cagra.4440s0005, Cagra.4610s0005, Cagra.0248s0042, Cagra.0993s0102, Cagra.0418s0004, Cagra.9419s0001,
Cagra.1365s0122, Cagra.1008s0005, Cagra.4137s0024, Cagra.3346s0007, Cagra.2007s0009, Cagra.7454s0002, Cagra.4396s0072, Cagra.0891s0067, Cagra.1671s0204, Cagra.0084s0033, Cagra.2637s0017, Cagra.2625s0015, Cagra.4137s0023, Cagra.3678s0009, Cagra.0753s0018, Cagra.22666s0002, Cagra.17103s0003, Cagra.8005s0019, Cagra.1225s0007, Cagra.1194s0026, Cagra.0026s0008, Cagra.1655s0011, Cagra.5058s0003, Cagra.0104s0007, Cagra.0876s0023,
Cagra.1642s0019, Cagra.0568s0049, Cagra.4962s0005, Cagra.0802s0007, Cagra.4354s0023, Cagra.0570s0048, Cagra.2519s0048, Cagra.6054s0002, Cagra.1671s0170, Cagra.5954s0006, Cagra.1671s0284, Cagra.21019s0001, Cagra.10427s0005, Cagra.6396s0001, Cagra.3519s0010, Cagra.1225s0006, Cagra.0301s0097, Cagra.1961s0016, Cagra.1671s0001, Cagra.1671s0069, Cagra.5198s0009, Cagra.0568s0092, Cagra.2848s0008, Cagra.2675s0001, Cagra.14625s0001,
Cagra.2179s0017, Cagra.5497s0019, Cagra.0568s0139, Cagra.14982s0004, Cagra.5647s0005, Cagra.6372s0003, Cagra.1508s0050, Cagra.2654s0008, Cagra.4858s0002, Cagra.1536s0002, Cagra.0888s0003, Cagra.5983s0001, Cagra.0277s0031, Cagra.1561s0049, Cagra.1671s0035, Cagra.3706s0023, Cagra.1681s0054, Cagra.12696s0004, Cagra.1787s0005, Cagra.0926s0059, Cagra.0456s0004, Cagra.2460s0043, Cagra.1517s0006, Cagra.2261s0013, Cagra.1536s0006,
Cagra.1131s0014, Cagra.0448s0052, Cagra.11216s0005, Cagra.4348s0009, Cagra.0096s0016, Cagra.0551s0028, Cagra.1655s0039, Cagra.1475s0005, Cagra.1517s0023, Cagra.0562s0021, Cagra.1914s0001, Cagra.2007s0063, Cagra.4239s0005, Cagra.6357s0006, Cagra.1504s0044, Cagra.7717s0006, Cagra.29823s0003, Cagra.7094s0004, Cagra.0448s0031, Cagra.2238s0012, Cagra.0448s0051, Cagra.0897s0017, Cagra.0628s0007, Cagra.3545s0011, Cagra.7079s0001,
Cagra.6011s0023, Cagra.0550s0001, Cagra.1183s0008, Cagra.15669s0001, Cagra.1838s0040, Cagra.5647s0057, Cagra.0402s0003, Cagra.0568s0104, Cagra.8306s0001, Cagra.3501s0042, Cagra.7167s0006, Cagra.2641s0006, Cagra.3072s0001, Cagra.0117s0017, Cagra.0133s0118, Cagra.0716s0062, Cagra.0352s0031, Cagra.1757s0019, Cagra.18353s0001, Cagra.1945s0010, Cagra.6170s0007, Cagra.5802s0001, Cagra.2108s0001, Cagra.26784s0001, Cagra.4006s0035,
Cagra.1561s0030, Cagra.1777s0014, Cagra.0404s0008, Cagra.7286s0006, Cagra.1013s0046, Cagra.2654s0003, Cagra.3899s0002, Cagra.7094s0003, Cagra.9217s0022, Cagra.1508s0085, Cagra.4622s0003, Cagra.8111s0005, Cagra.1508s0056, Cagra.2584s0008, Cagra.1642s0079, Cagra.6652s0004, Cagra.1085s0085, Cagra.11315s0006, Cagra.13365s0007, Cagra.0316s0056, Cagra.0690s0050, Cagra.3542s0004, Cagra.5647s0035, Cagra.0860s0008, Cagra.1757s0005,
Cagra.10922s0001, Cagra.3706s0022, Cagra.4138s0013, Cagra.1671s0121, Cagra.0301s0026, Cagra.6845s0035, Cagra.2905s0006, Cagra.0179s0015, Cagra.2098s0017, Cagra.13768s0006, Cagra.0998s0017, Cagra.3474s0010, Cagra.0551s0027, Cagra.4153s0022, Cagra.0796s0009, Cagra.2954s0005, Cagra.1232s0017, Cagra.4845s0003, Cagra.1225s0038, Cagra.0612s0041, Cagra.2494s0006, Cagra.2306s0035, Cagra.1642s0059, Cagra.1508s0069, Cagra.1671s0155,
Cagra.4894s0021, Cagra.2675s0008, Cagra.1757s0009, Cagra.1642s0081, Cagra.2471s0045, Cagra.6019s0003, Cagra.4247s0018, Cagra.3756s0011, Cagra.4082s0010, Cagra.0787s0008, Cagra.1451s0017, Cagra.5893s0001, Cagra.1671s0349, Cagra.1950s0001, Cagra.2240s0003, Cagra.3807s0061, Cagra.2515s0028, Cagra.1912s0011, Cagra.0483s0074, Cagra.1714s0001, Cagra.1655s0055, Cagra.4701s0011, Cagra.1261s0003, Cagra.0993s0012, Cagra.1504s0027,
Cagra.0133s0119, Cagra.2420s0017, Cagra.1750s0001, Cagra.0216s0033, Cagra.3517s0051, Cagra.21735s0002, Cagra.2776s0014, Cagra.1150s0035, Cagra.6420s0002, Cagra.0906s0013, Cagra.0380s0070, Cagra.8967s0009, Cagra.4138s0034, Cagra.0454s0013, Cagra.2471s0007, Cagra.1950s0002, Cagra.1504s0065, Cagra.2438s0040, Cagra.1884s0007, Cagra.6845s0032, Cagra.6664s0007, Cagra.1535s0002, Cagra.0327s0007, Cagra.4431s0004, Cagra.0753s0017,
Cagra.15322s0009, Cagra.1642s0020, Cagra.13578s0002, Cagra.3385s0001, Cagra.0434s0039, Cagra.0316s0057, Cagra.9972s0001, Cagra.6999s0002, Cagra.8005s0013, Cagra.3449s0002, Cagra.0535s0004, Cagra.6845s0053, Cagra.1225s0111, Cagra.13424s0006, Cagra.8922s0003, Cagra.21437s0002, Cagra.5070s0010, Cagra.2438s0046, Cagra.3839s0002, Cagra.1361s0033, Cagra.1968s0008, Cagra.3501s0119, Cagra.12206s0014, Cagra.0154s0040, Cagra.4701s0010,
Cagra.4235s0002, Cagra.3519s0009, Cagra.1681s0055, Cagra.1225s0005, Cagra.1226s0050, Cagra.6664s0008, Cagra.3501s0120, Cagra.0802s0006, Cagra.6845s0036, Cagra.3132s0006, Cagra.0086s0024, Cagra.2905s0004, Cagra.5013s0008, Cagra.1150s0006, Cagra.1671s0047, Cagra.2848s0017, Cagra.2374s0066, Cagra.4222s0015, Cagra.0083s0009, Cagra.0664s0049, Cagra.3501s0118, Cagra.1670s0021, Cagra.0120s0001, Cagra.1226s0095, Cagra.1629s0063,
Cagra.8568s0004, Cagra.3474s0002, Cagra.0612s0040, Cagra.4396s0062, Cagra.4247s0017, Cagra.0149s0002, Cagra.2230s0001, Cagra.14026s0003, Cagra.2516s0001, Cagra.13960s0001, Cagra.3849s0002, Cagra.19572s0005, Cagra.1508s0021, Cagra.4111s0010, Cagra.2098s0073, Cagra.10664s0001, Cagra.0824s0069, Cagra.2231s0020

Regulon: Cagra.9553s0006 targets
